Fatty acid beta-oxidation in Filobasidium floriforme

Class: Lipid metabolism. Proteins placed by automatic annotation (unreviewed entries).

Other members. Genes: FFLO_06103 (A0A8K0JGY9), FFLO_02992 (A0A8K0NNL7)
